One subsystem of EMBL GEMs Bartonella rattimassiliensis 15908, a genome-scale metabolic model of Bartonella rattimassiliensis 15908: 3 reactions and 2 genes.
The model file names no subsystems; reactions are grouped by the subsystem or pathway that their identifiers have in BiGG, VMH, KEGG or MetaCyc, so a group may be only a fragment of its pathway.

1. 4 hydroxyphenylacetate 3 monooxygenase FADH2, EC 1.14.14.9
   FADH2 + O2 + 4-Hydroxyphenylacetate -> FAD + H2O + 3-4-Dihydroxyphenylacetate  (cytosol)
   Genes: WP_007346575.1

2. 3 4 dihydroxyphenylacetate 2 3 dioxygenase, EC 1.13.11.15
   O2 + 3-4-Dihydroxyphenylacetate -> H+ + 2-Hydroxy-5-carboxymethylmuconate-Semialdehyde  (cytosol)

3. 5 carboxy 2 oxohept 3 enedioate decarboxylation
   H+ + 5-Carboxy-2-oxohept-3-enedioate -> CO2 + 2-Hydroxyhepta-2-4-dienedioate  (cytosol)
   Genes: WP_007347514.1

Genes: WP_007346575.1, WP_007347514.1

Subsystem: 4 hydroxyphenylacetate catabolism